L-cysteine biosynthesis in Paenibacillus lycopersici

Class: Amino-acid biosynthesis. Proteins placed by automatic annotation (unreviewed entries).

Sub-pathway: L-cysteine from L-serine
Step 1 of 2: serine O-acetyltransferase (EC 2.3.1.30). Genes: cysE (GXP70_27790, A0A6C0G515)
  L-serine + acetyl-CoA = O-acetyl-L-serine + CoA [RHEA:24560]
Step 2 of 2: cysteine synthase (EC 2.5.1.47). Genes: cysK (GXP70_01130, A0A6C0FTE3), cysK (GXP70_23555, A0A6C0FZU4), cysK (GXP70_23150, A0A6C0G500)
  O-acetyl-L-serine + hydrogen sulfide = L-cysteine + acetate [RHEA:14829]
